# RNA processing > RNA modification > mRNA methylation > N6-methyladenosine methylation reading

Organism: Glycine max
Source: MapMan bin assignment (PLAZA 5.0)

RNA processing > RNA modification > mRNA methylation > N6-methyladenosine methylation reading > methylation reader (ECT) (15):
- Glyma.09G031200
- Glyma.12G167200
- LOC100777489 (YTH domain-containing protein ECT4)
- LOC100779278 (YTH domain-containing protein ECT4)
- LOC100784464 (YTH domain-containing protein ECT4)
- LOC100789473 (YTH domain-containing protein ECT3)
- LOC100791190 (YTH domain-containing protein ECT2)
- LOC100800887 (YTH domain-containing protein ECT4)
- LOC100803547 (YTH domain-containing protein ECT4)
- LOC100807919 (YTH domain-containing protein ECT4)
- LOC100812429 (YTH domain-containing protein ECT2)
- LOC100816860 (YTH domain-containing protein ECT4)
- LOC100818027 (YTH domain-containing protein ECT2)
- LOC100818167 (YTH domain-containing protein ECT4)
- LOC100819200 (YTH domain-containing protein ECT4)

Identifier: 16.5.8.2
Parent bin: RNA processing > RNA modification > mRNA methylation
Child terms with annotated genes: RNA processing > RNA modification > mRNA methylation > N6-methyladenosine methylation reading > methylation reader (ECT) (15)
